Hoxc9
Organism: Mus musculus (translated from human by orthology)
Evidence: text mining, prediction, high-throughput screens or automatic expansion of pathway diagrams; not curated as such by hand
Identifier: P09633
Protein name: Homeobox protein Hox-C9

Text-mined or predicted regulation:
Transcription factors without a cited paper, each regulates transcription of Hoxc9: Ctbp2, Suz12, Usf1 [ENCODE-proximal]; E2f1, Fos, Foxa1, Tfap2c [PAZAR, DoRothEA confidence D]; Elk4, Hmgn3, Klf5 [ReMap, DoRothEA confidence D]